A KEGG organism pathway
Organism: Clavibacter sepedonicus (Prokaryotes > Bacteria > Actinomycetota > Clavibacter)
Projected from a reference pathway through KEGG orthologs, so not all of it need apply to this organism.

Reaction sequence 1 (genes listed for only part of it)
1. Decaprenol phosphate + UDP-N-acetyl-D-glucosamine => GlcNAc-pyrophosphoryldecaprenol. UDP-N-acetyl-D-glucosamine + Decaprenol phosphate <=> UMP + GlcNAc-pyrophosphoryldecaprenol (R12075, EC 2.7.8.35). Catalysed by UDP-GlcNAc:undecaprenyl-phosphate/decaprenyl-phosphate GlcNAc-1-phosphate transferase: CMS1486.
2. GlcNAc-pyrophosphoryldecaprenol + dTDP-L-rhamnose => Rhamnosyl-N-acetyl-glucosaminyl-decaprenyl diphosphate. Reaction R12077. No gene is listed for this step.
3. Rhamnosyl-N-acetyl-glucosaminyl-decaprenyl diphosphate + UDP-alpha-D-galactofuranose => Glycolipid 3. UDP-alpha-D-galactofuranose + Rhamnosyl-N-acetyl-glucosaminyl-decaprenyl diphosphate <=> UDP + Glycolipid 3 (R12078, EC 2.4.1.287). Catalysed by rhamnopyranosyl-N-acetylglucosaminyl-diphospho-decaprenol beta-1,3/1,4-galactofuranosyltransferase: TTHA0885 (CMS0635).
4. Glycolipid 3 => Glycolipid 4. UDP-alpha-D-galactofuranose + Glycolipid 3 <=> UDP + Glycolipid 4 (R12079, EC 2.4.1.287). Catalysed by rhamnopyranosyl-N-acetylglucosaminyl-diphospho-decaprenol beta-1,3/1,4-galactofuranosyltransferase: TTHA0885.
5. Glycolipid 4 => Glycolipid 5. UDP-alpha-D-galactofuranose + Glycolipid 4 <=> UDP + Glycolipid 5 (R12080, EC 2.4.1.288). Catalysed by galactofuranosylgalactofuranosylrhamnosyl-N-acetylglucosaminyl-diphospho-decaprenol beta-1,5/1,6-galactofuranosyltransferase: CMS0640.

Name of this pathway: Arabinogalactan biosynthesis - Mycobacterium - Clavibacter sepedonicus
KEGG pathway cms00572
Class: Metabolism > Glycan biosynthesis and metabolism
